Organism: Cajanus cajan. Proteins placed by automatic annotation (unreviewed entries).

Sub-pathway: N(1)-(5-phospho-D-ribosyl)glycinamide from 5-phospho-alpha-D-ribose 1-diphosphate
Step 1 of 2: amidophosphoribosyltransferase (EC 2.4.2.14). Genes: KK1_021907 (A0A151TMQ6)
  5-phospho-beta-D-ribosylamine + L-glutamate + diphosphate = 5-phospho-alpha-D-ribose 1-diphosphate + L-glutamine + H2O [RHEA:14905]
Step 2 of 2: phosphoribosylamine--glycine ligase (EC 6.3.4.13). Genes: KK1_007070 (A0A151U4Z1)
  5-phospho-beta-D-ribosylamine + glycine + ATP = N(1)-(5-phospho-beta-D-ribosyl)glycinamide + ADP + phosphate + H(+) [RHEA:17453]

Sub-pathway: N(2)-formyl-N(1)-(5-phospho-D-ribosyl)glycinamide from N(1)-(5-phospho-D-ribosyl)glycinamide (10-formyl THF route)
Step 1 of 1: phosphoribosylglycinamide formyltransferase 1 (EC 2.1.2.2). Genes: KK1_018463 (A0A151TA18), KK1_018484 (A0A151TA29), KK1_018480 (A0A151TA32)
  N(1)-(5-phospho-beta-D-ribosyl)glycinamide + (6R)-10-formyltetrahydrofolate = N(2)-formyl-N(1)-(5-phospho-beta-D-ribosyl)glycinamide + (6S)-5,6,7,8-tetrahydrofolate + H(+) [RHEA:15053]

Sub-pathway: 5-amino-1-(5-phospho-D-ribosyl)imidazole from N(2)-formyl-N(1)-(5-phospho-D-ribosyl)glycinamide
Step 2 of 2: phosphoribosylformylglycinamidine cyclo-ligase (EC 6.3.3.1). Genes: KK1_024220 (A0A151TLF4)
  2-formamido-N(1)-(5-O-phospho-beta-D-ribosyl)acetamidine + ATP = 5-amino-1-(5-phospho-beta-D-ribosyl)imidazole + ADP + phosphate + H(+) [RHEA:23032]

Sub-pathway: 5-amino-1-(5-phospho-D-ribosyl)imidazole-4-carboxylate from 5-amino-1-(5-phospho-D-ribosyl)imidazole (carboxylase route)
Step 1 of 1: phosphoribosylaminoimidazole carboxylase (EC 4.1.1.21). Genes: KK1_007170 (A0A151U5B8)
  5-amino-1-(5-phospho-D-ribosyl)imidazole-4-carboxylate + H(+) = 5-amino-1-(5-phospho-beta-D-ribosyl)imidazole + CO2 [RHEA:10792]

Sub-pathway: 5-amino-1-(5-phospho-D-ribosyl)imidazole-4-carboxamide from 5-amino-1-(5-phospho-D-ribosyl)imidazole-4-carboxylate
Step 1 of 2: phosphoribosylaminoimidazolesuccinocarboxamide synthase (EC 6.3.2.6). Genes: KK1_005243 (A0A151U044)
  5-amino-1-(5-phospho-D-ribosyl)imidazole-4-carboxylate + L-aspartate + ATP = (2S)-2-[5-amino-1-(5-phospho-beta-D-ribosyl)imidazole-4-carboxamido]succinate + ADP + phosphate + 2 H(+) [RHEA:22628]

Pathway: IMP biosynthesis via de novo pathway (purine metabolism) in Cajanus cajan.
